Target: GPAM
Organism: Homo sapiens
Evidence: text mining, prediction, high-throughput screens or automatic expansion of pathway diagrams; not curated as such by hand
Identifier: Q9HCL2
Protein name: Glycerol-3-phosphate acyltransferase 1, mitochondrial

Text-mined or predicted regulation:
1. HNF4A (Hepatocyte nuclear factor 4-alpha) induces transcription of GPAM [ExTRI, PAZAR, DoRothEA confidence D; PMID 22634312]
2. PPARD (Peroxisome proliferator-activated receptor delta) induces transcription of GPAM [GEREDB; PMID 20719759]
3. PPARG (Peroxisome proliferator-activated receptor gamma) induces transcription of GPAM [GEREDB; PMID 20719759]
4. Transcription factors without a cited paper, each regulates transcription of GPAM: ATF4 [JASPAR, ReMap, DoRothEA confidence C]; CTCF, E2F4, EGR1, ESR1, ETS1, FOS, FOXA1, FOXP1, PRDM14, SOX2, STAT1, TFAP2C [PAZAR, DoRothEA confidence D]; NR1H3, ONECUT1, RUNX2, ZC3H8 [ReMap, DoRothEA confidence D]